Organism: Oropetium thomaeum
Source: MapMan bin assignment (PLAZA 5.0)

Genes assigned to this bin (2):
- Ot_Chr4_g08141
- Ot_Chr4_gn35004

MapMan bin: Protein biosynthesis > ribosome biogenesis > small ribosomal subunit (SSU) > SSU proteome > component RPS21
Identifier: 17.1.3.1.23
Parent bin: Protein biosynthesis > ribosome biogenesis > small ribosomal subunit (SSU) > SSU proteome
